Pathway: Selenocompound metabolism - Geovibrio thiophilus
KEGG pathway gtl00450
Organism: Geovibrio thiophilus (Prokaryotes > Bacteria > Deferribacterota > Geovibrio)
Projected from a reference pathway through KEGG orthologs, so not all of it need apply to this organism.
Class: Metabolism > Metabolism of other amino acids

[Reactions]
  Selenate => Adenylyl selenate. ATP + Selenate <=> Diphosphate + Adenylyl selenate (R04929, EC 2.7.7.4). Catalysed by sulfate adenylyltransferase subunit 1: EP073_05225; sulfate adenylyltransferase subunit 2: cysD (EP073_05220).
  L-Selenocysteine => L-Selenocystathionine. O-Phosphorylhomoserine + L-Selenocysteine <=> L-Selenocystathionine + Orthophosphate (R04944, EC 2.5.1.48). Catalysed by cystathionine gamma-synthase: EP073_03175.
  L-Selenocystathionine => Selenohomocysteine. L-Selenocystathionine + H2O <=> Selenohomocysteine + Ammonia + Pyruvate (R04941, EC 4.4.1.13). Catalysed by cysteine-S-conjugate beta-lyase: EP073_03170.
  Selenohomocysteine => L-Selenomethionine. Selenohomocysteine + 5-Methyltetrahydropteroyltri-L-glutamate <=> L-Selenomethionine + Tetrahydropteroyltri-L-glutamate (R09365, EC 2.1.1.13). Catalysed by 5-methyltetrahydrofolate--homocysteine methyltransferase: metH (EP073_10095).
  L-Selenomethionine => Selenomethionyl-tRNA(Met). ATP + L-Selenomethionine + tRNA(Met) <=> AMP + Diphosphate + Selenomethionyl-tRNA(Met) (R04773, EC 6.1.1.10). Catalysed by methionyl-tRNA synthetase: metG (EP073_00265).
  L-Selenocysteine => L-Selenocystathionine. O-Succinyl-L-homoserine + L-Selenocysteine <=> L-Selenocystathionine + Succinate (R04946, EC 2.5.1.48). Catalysed by cystathionine gamma-synthase: EP073_03175.
  Selenite => Hydrogen selenide. Hydrogen selenide + 3 NADP+ + 3 H2O <=> Selenite + 3 NADPH + 5 H+ (R03596, EC 1.8.1.9). Catalysed by thioredoxin reductase (NADPH): trxB (EP073_06205).
  Methylselenic acid => Methaneselenol. 2 NADPH + 2 H+ + Methylselenic acid <=> 2 NADP+ + 2 H2O + Methaneselenol (R09372, EC 1.8.1.9). Catalysed by thioredoxin reductase (NADPH): trxB.
